Organism: Stomoxys calcitrans. Proteins placed by automatic annotation (unreviewed entries).

Member: 3-hydroxyacyl-[acyl-carrier-protein] dehydratase (EC 4.2.1.59); 3-oxoacyl-[acyl-carrier-protein] reductase (EC 1.1.1.100); beta-ketoacyl-[acyl-carrier-protein] synthase I (EC 2.3.1.41); enoyl-[acyl-carrier-protein] reductase (NADPH, Re-specific) (EC 1.3.1.39); enoyl-[acyl-carrier-protein] reductase (EC 1.3.1.104); [acyl-carrier-protein] S-acetyltransferase (EC 2.3.1.38); oleoyl-[acyl-carrier-protein] hydrolase (EC 3.1.2.14). Genes: 106090589 (A0A1I8PHK7)
  a (3R)-hydroxyacyl-[ACP] = a (2E)-enoyl-[ACP] + H2O [RHEA:13097]
  (3R)-hydroxydecanoyl-[ACP] = (2E)-decenoyl-[ACP] + H2O [RHEA:41860]
  a (3R)-hydroxyacyl-[ACP] + NADP(+) = a 3-oxoacyl-[ACP] + NADPH + H(+) [RHEA:17397]
  a fatty acyl-[ACP] + malonyl-[ACP] + H(+) = a 3-oxoacyl-[ACP] + holo-[ACP] + CO2 [RHEA:22836]
  octanoyl-[ACP] + malonyl-[ACP] + H(+) = 3-oxodecanoyl-[ACP] + holo-[ACP] + CO2 [RHEA:41852]
  tetradecanoyl-[ACP] + malonyl-[ACP] + H(+) = 3-oxohexadecanoyl-[ACP] + holo-[ACP] + CO2 [RHEA:41900]
  decanoyl-[ACP] + malonyl-[ACP] + H(+) = 3-oxododecanoyl-[ACP] + holo-[ACP] + CO2 [RHEA:41868]
  dodecanoyl-[ACP] + malonyl-[ACP] + H(+) = 3-oxotetradecanoyl-[ACP] + holo-[ACP] + CO2 [RHEA:41884]
  hexanoyl-[ACP] + malonyl-[ACP] + H(+) = 3-oxooctanoyl-[ACP] + holo-[ACP] + CO2 [RHEA:41836]
  butanoyl-[ACP] + malonyl-[ACP] + H(+) = 3-oxohexanoyl-[ACP] + holo-[ACP] + CO2 [RHEA:41820]
  a 2,3-saturated acyl-[ACP] + NADP(+) = a (2E)-enoyl-[ACP] + NADPH + H(+) [RHEA:22564]
  (3R)-hydroxyhexadecanoyl-[ACP] = (2E)-hexadecenoyl-[ACP] + H2O [RHEA:41908]
  (3R)-hydroxytetradecanoyl-[ACP] = (2E)-tetradecenoyl-[ACP] + H2O [RHEA:41892]
  (3R)-hydroxyhexanoyl-[ACP] = (2E)-hexenoyl-[ACP] + H2O [RHEA:41828]
  3-oxodecanoyl-[ACP] + NADPH + H(+) = (3R)-hydroxydecanoyl-[ACP] + NADP(+) [RHEA:41856]
  3-oxooctanoyl-[ACP] + NADPH + H(+) = (3R)-hydroxyoctanoyl-[ACP] + NADP(+) [RHEA:41840]
  3-oxohexanoyl-[ACP] + NADPH + H(+) = (3R)-hydroxyhexanoyl-[ACP] + NADP(+) [RHEA:41824]
  hexadecanoyl-[ACP] + malonyl-[ACP] + H(+) = 3-oxooctadecanoyl-[ACP] + holo-[ACP] + CO2 [RHEA:41916]
  (3R)-hydroxydodecanoyl-[ACP] = (2E)-dodecenoyl-[ACP] + H2O [RHEA:41876]
  (3R)-hydroxybutanoyl-[ACP] = (2E)-butenoyl-[ACP] + H2O [RHEA:41808]
  (2E)-butenoyl-[ACP] + NADPH + H(+) = butanoyl-[ACP] + NADP(+) [RHEA:41812]
  3-oxobutanoyl-[ACP] + NADPH + H(+) = (3R)-hydroxybutanoyl-[ACP] + NADP(+) [RHEA:41804]
  3-oxohexadecanoyl-[ACP] + NADPH + H(+) = (3R)-hydroxyhexadecanoyl-[ACP] + NADP(+) [RHEA:41904]
  (3R)-hydroxyoctanoyl-[ACP] = (2E)-octenoyl-[ACP] + H2O [RHEA:41844]
  holo-[ACP] + acetyl-CoA = acetyl-[ACP] + CoA [RHEA:41788]
  tetradecanoyl-[ACP] + H2O = tetradecanoate + holo-[ACP] + H(+) [RHEA:30123]
  (2E)-hexenoyl-[ACP] + NADPH + H(+) = hexanoyl-[ACP] + NADP(+) [RHEA:41832]
  (2E)-hexadecenoyl-[ACP] + NADPH + H(+) = hexadecanoyl-[ACP] + NADP(+) [RHEA:41912]
  acetyl-[ACP] + malonyl-[ACP] + H(+) = 3-oxobutanoyl-[ACP] + holo-[ACP] + CO2 [RHEA:41800]
  3-oxotetradecanoyl-[ACP] + NADPH + H(+) = (3R)-hydroxytetradecanoyl-[ACP] + NADP(+) [RHEA:41888]
  3-oxododecanoyl-[ACP] + NADPH + H(+) = (3R)-hydroxydodecanoyl-[ACP] + NADP(+) [RHEA:41872]
  (2E)-decenoyl-[ACP] + NADPH + H(+) = decanoyl-[ACP] + NADP(+) [RHEA:41864]
  (2E)-dodecenoyl-[ACP] + NADPH + H(+) = dodecanoyl-[ACP] + NADP(+) [RHEA:41880]
  3-oxooctadecanoyl-[ACP] + NADPH + H(+) = (3R)-hydroxyoctadecanoyl-[ACP] + NADP(+) [RHEA:41920]
  (2E)-octadecenoyl-[ACP] + NADPH + H(+) = octadecanoyl-[ACP] + NADP(+) [RHEA:41928]
  (2E)-octenoyl-[ACP] + NADPH + H(+) = octanoyl-[ACP] + NADP(+) [RHEA:41848]
  (3R)-hydroxyoctadecanoyl-[ACP] = (2E)-octadecenoyl-[ACP] + H2O [RHEA:41924]
  hexadecanoyl-[ACP] + H2O = hexadecanoate + holo-[ACP] + H(+) [RHEA:41932]
  (2E)-tetradecenoyl-[ACP] + NADPH + H(+) = tetradecanoyl-[ACP] + NADP(+) [RHEA:41896]
Member: 3-hydroxyacyl-[acyl-carrier-protein] dehydratase (EC 4.2.1.59); 3-oxoacyl-[acyl-carrier-protein] reductase (EC 1.1.1.100); beta-ketoacyl-[acyl-carrier-protein] synthase I (EC 2.3.1.41); enoyl-[acyl-carrier-protein] reductase (NADPH, Re-specific) (EC 1.3.1.39); enoyl-[acyl-carrier-protein] reductase (EC 1.3.1.104); oleoyl-[acyl-carrier-protein] hydrolase (EC 3.1.2.14); [acyl-carrier-protein] S-acetyltransferase (EC 2.3.1.38). Genes: 106087025 (A0A1I8NSS5)
  a (3R)-hydroxyacyl-[ACP] = a (2E)-enoyl-[ACP] + H2O [RHEA:13097]
  (3R)-hydroxydecanoyl-[ACP] = (2E)-decenoyl-[ACP] + H2O [RHEA:41860]
  a (3R)-hydroxyacyl-[ACP] + NADP(+) = a 3-oxoacyl-[ACP] + NADPH + H(+) [RHEA:17397]
  a fatty acyl-[ACP] + malonyl-[ACP] + H(+) = a 3-oxoacyl-[ACP] + holo-[ACP] + CO2 [RHEA:22836]
  dodecanoyl-[ACP] + malonyl-[ACP] + H(+) = 3-oxotetradecanoyl-[ACP] + holo-[ACP] + CO2 [RHEA:41884]
  octanoyl-[ACP] + malonyl-[ACP] + H(+) = 3-oxodecanoyl-[ACP] + holo-[ACP] + CO2 [RHEA:41852]
  hexanoyl-[ACP] + malonyl-[ACP] + H(+) = 3-oxooctanoyl-[ACP] + holo-[ACP] + CO2 [RHEA:41836]
  decanoyl-[ACP] + malonyl-[ACP] + H(+) = 3-oxododecanoyl-[ACP] + holo-[ACP] + CO2 [RHEA:41868]
  tetradecanoyl-[ACP] + malonyl-[ACP] + H(+) = 3-oxohexadecanoyl-[ACP] + holo-[ACP] + CO2 [RHEA:41900]
  butanoyl-[ACP] + malonyl-[ACP] + H(+) = 3-oxohexanoyl-[ACP] + holo-[ACP] + CO2 [RHEA:41820]
  a 2,3-saturated acyl-[ACP] + NADP(+) = a (2E)-enoyl-[ACP] + NADPH + H(+) [RHEA:22564]
  (3R)-hydroxyhexadecanoyl-[ACP] = (2E)-hexadecenoyl-[ACP] + H2O [RHEA:41908]
  3-oxooctanoyl-[ACP] + NADPH + H(+) = (3R)-hydroxyoctanoyl-[ACP] + NADP(+) [RHEA:41840]
  (3R)-hydroxybutanoyl-[ACP] = (2E)-butenoyl-[ACP] + H2O [RHEA:41808]
  (3R)-hydroxytetradecanoyl-[ACP] = (2E)-tetradecenoyl-[ACP] + H2O [RHEA:41892]
  3-oxobutanoyl-[ACP] + NADPH + H(+) = (3R)-hydroxybutanoyl-[ACP] + NADP(+) [RHEA:41804]
  3-oxohexadecanoyl-[ACP] + NADPH + H(+) = (3R)-hydroxyhexadecanoyl-[ACP] + NADP(+) [RHEA:41904]
  3-oxohexanoyl-[ACP] + NADPH + H(+) = (3R)-hydroxyhexanoyl-[ACP] + NADP(+) [RHEA:41824]
  hexadecanoyl-[ACP] + malonyl-[ACP] + H(+) = 3-oxooctadecanoyl-[ACP] + holo-[ACP] + CO2 [RHEA:41916]
  (3R)-hydroxyoctanoyl-[ACP] = (2E)-octenoyl-[ACP] + H2O [RHEA:41844]
  (2E)-butenoyl-[ACP] + NADPH + H(+) = butanoyl-[ACP] + NADP(+) [RHEA:41812]
  (3R)-hydroxyhexanoyl-[ACP] = (2E)-hexenoyl-[ACP] + H2O [RHEA:41828]
  3-oxodecanoyl-[ACP] + NADPH + H(+) = (3R)-hydroxydecanoyl-[ACP] + NADP(+) [RHEA:41856]
  (3R)-hydroxydodecanoyl-[ACP] = (2E)-dodecenoyl-[ACP] + H2O [RHEA:41876]
  3-oxododecanoyl-[ACP] + NADPH + H(+) = (3R)-hydroxydodecanoyl-[ACP] + NADP(+) [RHEA:41872]
  (2E)-hexenoyl-[ACP] + NADPH + H(+) = hexanoyl-[ACP] + NADP(+) [RHEA:41832]
  (2E)-hexadecenoyl-[ACP] + NADPH + H(+) = hexadecanoyl-[ACP] + NADP(+) [RHEA:41912]
  3-oxooctadecanoyl-[ACP] + NADPH + H(+) = (3R)-hydroxyoctadecanoyl-[ACP] + NADP(+) [RHEA:41920]
  hexadecanoyl-[ACP] + H2O = hexadecanoate + holo-[ACP] + H(+) [RHEA:41932]
  tetradecanoyl-[ACP] + H2O = tetradecanoate + holo-[ACP] + H(+) [RHEA:30123]
  holo-[ACP] + acetyl-CoA = acetyl-[ACP] + CoA [RHEA:41788]
  (2E)-octenoyl-[ACP] + NADPH + H(+) = octanoyl-[ACP] + NADP(+) [RHEA:41848]
  (3R)-hydroxyoctadecanoyl-[ACP] = (2E)-octadecenoyl-[ACP] + H2O [RHEA:41924]
  (2E)-octadecenoyl-[ACP] + NADPH + H(+) = octadecanoyl-[ACP] + NADP(+) [RHEA:41928]
  acetyl-[ACP] + malonyl-[ACP] + H(+) = 3-oxobutanoyl-[ACP] + holo-[ACP] + CO2 [RHEA:41800]
  3-oxotetradecanoyl-[ACP] + NADPH + H(+) = (3R)-hydroxytetradecanoyl-[ACP] + NADP(+) [RHEA:41888]
  (2E)-decenoyl-[ACP] + NADPH + H(+) = decanoyl-[ACP] + NADP(+) [RHEA:41864]
  (2E)-dodecenoyl-[ACP] + NADPH + H(+) = dodecanoyl-[ACP] + NADP(+) [RHEA:41880]
  (2E)-tetradecenoyl-[ACP] + NADPH + H(+) = tetradecanoyl-[ACP] + NADP(+) [RHEA:41896]
Member: very-long-chain (3R)-3-hydroxyacyl-CoA dehydratase (EC 4.2.1.134). Genes: 106092949 (A0A1I8PN46), 106084885 (A0A1I8Q2P0)
  a very-long-chain (3R)-3-hydroxyacyl-CoA = a very-long-chain (2E)-enoyl-CoA + H2O [RHEA:45812]
Other members. Genes: 106086755 (A0A1I8NRV3)

Pathway: fatty acid biosynthesis (lipid metabolism) in Stomoxys calcitrans.
